Organism: Flavobacterium limicola. Proteins placed by automatic annotation (unreviewed entries).

Member: D-alanine--D-alanine ligase (EC 6.3.2.4). Genes: ddl (BC952_2372, A0A495RY39)
  2 D-alanine + ATP = D-alanyl-D-alanine + ADP + phosphate + H(+) [RHEA:11224]
Member: UDP-N-acetylmuramate dehydrogenase (EC 1.3.1.98). Genes: murB (BC952_2835, A0A495RT56)
  UDP-N-acetyl-alpha-D-muramate + NADP(+) = UDP-N-acetyl-3-O-(1-carboxyvinyl)-alpha-D-glucosamine + NADPH + H(+) [RHEA:12248]
Member: glutamate racemase (EC 5.1.1.3). Genes: murI (BC952_0889, A0A495S5Y0)
  L-glutamate = D-glutamate [RHEA:12813]
Member: UDP-N-acetylmuramoyl-L-alanine--D-glutamate ligase (EC 6.3.2.9). Genes: murD (BC952_1007, A0A495S6U6)
  UDP-N-acetyl-alpha-D-muramoyl-L-alanine + D-glutamate + ATP = UDP-N-acetyl-alpha-D-muramoyl-L-alanyl-D-glutamate + ADP + phosphate + H(+) [RHEA:16429]
Member: UDP-N-acetylglucosamine 1-carboxyvinyltransferase (EC 2.5.1.7). Genes: murA (BC952_2796, A0A495RUF5)
  phosphoenolpyruvate + UDP-N-acetyl-alpha-D-glucosamine = UDP-N-acetyl-3-O-(1-carboxyvinyl)-alpha-D-glucosamine + phosphate [RHEA:18681]
Member: UDP-N-acetylmuramate--L-alanine ligase (EC 6.3.2.8). Genes: murC (BC952_1010, A0A495S6B9)
  UDP-N-acetyl-alpha-D-muramate + L-alanine + ATP = UDP-N-acetyl-alpha-D-muramoyl-L-alanine + ADP + phosphate + H(+) [RHEA:23372]
Member: UDP-N-acetylmuramoyl-L-alanyl-D-glutamate--2,6-diaminopimelate ligase (EC 6.3.2.13). Genes: murE (BC952_1005, A0A495S664)
  UDP-N-acetyl-alpha-D-muramoyl-L-alanyl-D-glutamate + meso-2,6-diaminopimelate + ATP = UDP-N-acetyl-alpha-D-muramoyl-L-alanyl-gamma-D-glutamyl-meso-2,6-diaminopimelate + ADP + phosphate + H(+) [RHEA:23676]
Member: peptidoglycan glycosyltransferase (EC 2.4.99.28). Genes: mtgA (BC952_0692, A0A495S7D8)
  [GlcNAc-(1->4)-Mur2Ac(oyl-L-Ala-gamma-D-Glu-L-Lys-D-Ala-D-Ala)](n)-di-trans,octa-cis-undecaprenyl diphosphate + beta-D-GlcNAc-(1->4)-Mur2Ac(oyl-L-Ala-gamma-D-Glu-L-Lys-D-Ala-D-Ala)-di-trans,octa-cis-undecaprenyl diphosphate = [GlcNAc-(1->4)-Mur2Ac(oyl-L-Ala-gamma-D-Glu-L-Lys-D-Ala-D-Ala)](n+1)-di-trans,octa-cis-undecaprenyl diphosphate + di-trans,octa-cis-undecaprenyl diphosphate + H(+) [RHEA:23708]
Member: UDP-N-acetylmuramoyl-tripeptide--D-alanyl-D-alanine ligase (EC 6.3.2.10). Genes: murF (BC952_3056, A0A495RR50)
  D-alanyl-D-alanine + UDP-N-acetyl-alpha-D-muramoyl-L-alanyl-gamma-D-glutamyl-meso-2,6-diaminopimelate + ATP = UDP-N-acetyl-alpha-D-muramoyl-L-alanyl-gamma-D-glutamyl-meso-2,6-diaminopimeloyl-D-alanyl-D-alanine + ADP + phosphate + H(+) [RHEA:28374]
Member: phospho-N-acetylmuramoyl-pentapeptide-transferase (EC 2.7.8.13). Genes: mraY (BC952_1006, A0A495S872)
  UDP-N-acetyl-alpha-D-muramoyl-L-alanyl-gamma-D-glutamyl-meso-2,6-diaminopimeloyl-D-alanyl-D-alanine + di-trans,octa-cis-undecaprenyl phosphate = di-trans,octa-cis-undecaprenyl diphospho-N-acetyl-alpha-D-muramoyl-L-alanyl-D-glutamyl-meso-2,6-diaminopimeloyl-D-alanyl-D-alanine + UMP [RHEA:28386]
Member: undecaprenyldiphospho-muramoylpentapeptide beta-N-acetylglucosaminyltransferase (EC 2.4.1.227). Genes: murG (BC952_1009, A0A495S766)
  di-trans,octa-cis-undecaprenyl diphospho-N-acetyl-alpha-D-muramoyl-L-alanyl-D-glutamyl-meso-2,6-diaminopimeloyl-D-alanyl-D-alanine + UDP-N-acetyl-alpha-D-glucosamine = di-trans,octa-cis-undecaprenyl diphospho-[N-acetyl-alpha-D-glucosaminyl-(1->4)]-N-acetyl-alpha-D-muramoyl-L-alanyl-D-glutamyl-meso-2,6-diaminopimeloyl-D-alanyl-D-alanine + UDP + H(+) [RHEA:31227]
Other members. Genes: BC952_0219 (A0A495S442), BC952_0222 (A0A495S605), BC952_0972 (A0A495S845)

Pathway: peptidoglycan biosynthesis (cell wall biogenesis) in Flavobacterium limicola.
